Pathway: Glycolysis / Gluconeogenesis - Orientia tsutsugamushi Boryong
KEGG pathway ots00010
Organism: Orientia tsutsugamushi Boryong (Prokaryotes > Bacteria > Alphaproteobacteria > Orientia)
The steps and any description are KEGG's general ones. This genome's genes are matched to them by orthology.
Class: Metabolism > Carbohydrate metabolism

Glycolysis is the process of converting glucose into pyruvate and generating small amounts of ATP (energy) and NADH (reducing power). It is a central pathway that produces important precursor metabolites: six-carbon compounds of glucose-6P and fructose-6P and three-carbon compounds of glycerone-P, glyceraldehyde-3P, glycerate-3P, phosphoenolpyruvate, and pyruvate. Acetyl-CoA, another important precursor metabolite, is produced by oxidative decarboxylation of pyruvate. When the enzyme genes of this pathway are examined in completely sequenced genomes, the reaction steps of three-carbon compounds from glycerone-P to pyruvate form a conserved core module, which is found in almost all organisms and which sometimes contains operon structures in bacterial genomes. Gluconeogenesis is a synthesis pathway of glucose from noncarbohydrate precursors. It is essentially a reversal of glycolysis with minor variations of alternative paths.

## Reactions
- Glycerone phosphate <=> D-Glyceraldehyde 3-phosphate. D-Glyceraldehyde 3-phosphate <=> Glycerone phosphate (R01015, EC 5.3.1.1). Catalysed by triosephosphate isomerase (TIM): tpiA (OTBS_0140).
- D-Glyceraldehyde 3-phosphate <=> 3-Phospho-D-glyceroyl phosphate. D-Glyceraldehyde 3-phosphate + Orthophosphate + NAD+ <=> 3-Phospho-D-glyceroyl phosphate + NADH + H+ (R01061, EC 1.2.1.12). Catalysed by glyceraldehyde 3-phosphate dehydrogenase (phosphorylating): gap (OTBS_0952).
- 3-Phospho-D-glyceroyl phosphate <=> 3-Phospho-D-glycerate. ATP + 3-Phospho-D-glycerate <=> ADP + 3-Phospho-D-glyceroyl phosphate (R01512, EC 2.7.2.3). Catalysed by phosphoglycerate kinase: OTBS_0951.
- [Dihydrolipoyllysine-residue acetyltransferase] S-acetyldihydrolipoyllysine <=> Acetyl-CoA + Enzyme N6-(dihydrolipoyl)lysine. Acetyl-CoA + Enzyme N6-(dihydrolipoyl)lysine <=> CoA + [Dihydrolipoyllysine-residue acetyltransferase] S-acetyldihydrolipoyllysine (R02569, EC 2.3.1.12). Catalysed by pyruvate dehydrogenase E2 component (dihydrolipoyllysine-residue acetyltransferase): OTBS_1347.
- Enzyme N6-(dihydrolipoyl)lysine <=> Enzyme N6-(lipoyl)lysine. Enzyme N6-(dihydrolipoyl)lysine + NAD+ <=> Enzyme N6-(lipoyl)lysine + NADH + H+ (R07618, EC 1.8.1.4). Catalysed by dihydrolipoyl dehydrogenase: lpdA (OTBS_0019).
- Pyruvate <=> Phosphoenolpyruvate. ATP + Pyruvate + Orthophosphate <=> AMP + Phosphoenolpyruvate + Diphosphate (R00206, EC 2.7.9.1). Catalysed by pyruvate, orthophosphate dikinase: ppdK (OTBS_0767).
